PI3K/AKT activation

Organism: Danio rerio
Source: Reactome R-DRE-198203; GO: phosphatidylinositol 3-kinase/protein kinase B signal transduction (GO:0043491)

Inferred computationally, by protein orthology, from the curated human pathway; names of forms and residue numbers follow that pathway's proteins.

Parent pathway: Signaling by NTRK1 (TRKA)

PMID: 12123609, 10579926

Steps in order:

Step 1. Active IRS recruits PI3K to the plasma membrane and activates it
Reaction: Activated TrkA receptor:Phospho-IRS1/2 [plasma membrane] + PI3K [cytosol] -> Activated TrkA receptor:Phospho-IRS1/2:PI3K(p85:p110) [plasma membrane]
Where:
  Activated TrkA receptor:Phospho-IRS1/2 = complex of 2 p-5Y-NTRK1 (ntrk1), mature beta-NGF homodimer, p-Y-IRS1,p-Y-IRS2
  p-5Y-NTRK1 (ntrk1): with O4'-phospho-L-tyrosine at 496, O4'-phospho-L-tyrosine at 676, O4'-phospho-L-tyrosine at 680, O4'-phospho-L-tyrosine at 681, O4'-phospho-L-tyrosine at 791
  mature beta-NGF homodimer = complex of 2 NGF (ngfb)
  p-Y-IRS1,p-Y-IRS2 = any of phospho-irs1, phospho-irs2b
  phospho-irs1: with O4'-phospho-L-tyrosine
  phospho-irs2b: with O4'-phospho-L-tyrosine
  PI3K = complex of PI3K-catalytic subunit, PI3K-regulatory subunit
  PI3K-catalytic subunit = any of PIK3CA, PIK3CB
  PI3K-regulatory subunit = any of PIK3R1, PIK3R2
  Activated TrkA receptor:Phospho-IRS1/2:PI3K(p85:p110) = complex of Activated TrkA receptor:Phospho-IRS1/2, PI3K
PMID: 11147812
Followed by: step 2
Leads on, in another pathway, to: PI3K phosphorylates PIP2 to PIP3 (in PI3K/AKT Signaling)

Step 2. PI3K produces PIP3 and other phosphatidyl inositides
Reaction: PIP2 [plasma membrane] + ATP [cytosol] -> PIP3 [plasma membrane] + ADP [cytosol]
Enzyme or catalyst: Activated TrkA receptor:Phospho-IRS1/2:PI3K(p85:p110) [plasma membrane], 1-phosphatidylinositol-4,5-bisphosphate 3-kinase activity (active unit: PI3K) (EC 2.7.1.153)
Where:
  PIP2 = 1-phosphatidyl-1D-myo-inositol 4,5-bisphosphate(5-)
  PIP3 = 1-phosphatidyl-1D-myo-inositol 3,4,5-trisphosphate(7-)
PMID: 11147812
Followed by: step 3
Leads on, in another pathway, to: PIP3 recruits AKT to the membrane (in PI3K/AKT Signaling); PIP3 recruits PDK1 and AKT to the membrane (in G beta:gamma signalling through PI3Kgamma); PIP3 recruits PDPK1 to the membrane (in GPVI-mediated activation cascade); PI3K/AKT Signaling; PTEN dephosphorylates PIP3 (in Synthesis of PIPs at the plasma membrane)

Step 3. PIP3 binds to RhoA and activates it
Reaction: PIP3 + RHOA (rhoac) -> PIP3:RhoA
Location: plasma membrane
Where:
  PIP3:RhoA = complex of PIP3, RHOA (rhoac)
PMID: 23669310, 7954816, 17245604

Participating genes (9): irs1, irs2b, ngfb, ntrk1, pik3ca, pik3cb, pik3r1, pik3r2, rhoac